Amino acids and related molecules in Mycoplasma cynos C142
Subsystem of EMBL GEMs Mycoplasma cynos C142, a genome-scale metabolic model of Mycoplasma cynos C142. It holds 3 reactions and 1 gene.
The model file names no subsystems; reactions are grouped by the subsystem or pathway that their identifiers have in BiGG, VMH, KEGG or MetaCyc, so a group may be only a fragment of its pathway.

- O-Succinyl-L-homoserine + Methanethiol -> H+ + L-Methionine + Succinate in the cytosol. O succinylhomoserine lyase  methanethiol (EC 4.2.99.9), no gene assigned.
- Hydrogen peroxide + L-Methionine -> H2O + L methionine R oxide in the cytosol. L methionine R oxide  H2O2, encoded by msrB.
- Reduced thioredoxin + L methionine R oxide -> H2O + L-Methionine + Oxidized thioredoxin in the cytosol. L methionine R oxide reductase  trdrd, encoded by msrB.